Organism: Roseibacterium elongatum DSM 19469 DFL-43, genome GCF_000590925.1 (Alphaproteobacteria); 1 of 26 orthologous groups of one pathway present.

- PsbD, Photosystem II reaction center D2, PsbD (COG5719): ROSELON_RS05100 (WP_025311352.1, 300 aa), ROSELON_RS05105 (WP_025311353.1, 334 aa)
Not found in this genome: PsbA (COG5716), PsbB (COG5717), PsbC (COG5718), PsbE (COG5720), PsbF (COG5721), PsbH (COG5722), PsbI (COG5723), PsbJ (COG5724), PsbK (COG5725), PsbL (COG5726), PsbM (COG5727), PsbN (COG5728), PsbO (COG5729), PsbP (COG5730), PsbT (COG5731), PsbW (COG5732), PsbX (COG5733), PsbY (COG5734), PsbZ (COG5735), Psb27 (COG5736), PsbU (COG5737), PsbV (COG5738), PsbQ (COG5739), THF1 (COG5740), Ycf12 (COG5741)

Pathway or system: Photosystem II.
